Rhodotorula sp. strain JG-1b (RamanLab/Metabolic-Modelling-of-the-ISS-Microbiome): Threonine and Lysine Metabolism
Organism: Rhodotorula sp.
6 reactions and 5 genes.
The model file names no subsystems; reactions are grouped by the subsystem or pathway that their identifiers have in BiGG, VMH, KEGG or MetaCyc, so a group may be only a fragment of its pathway.

reaction | equation | compartment | EC | gene rule | PMID
homoacontinate hydratase mitochondrial | 3-carboxyhex-2-enedioate + H2O <-> Homoisocitrate | m0 | - | RHOSPDRAFT_22967 | -
homoisocitrate dehydrogenase | Homoisocitrate + NAD <-> H+ + NADH + Oxaloglutarate | m0 | 1.1.1.155, 1.1.1.87 | RHOSPDRAFT_22045 | -
L aminoadipate semialdehyde dehydrogenase NADPH | L-2-Aminoadipate + ATP + H+ + NADPH -> L 2 Aminoadipate 6 semialdehyde + AMP + NADP + PPi | cytosol | 1.2.1.95, 1.2.1. | RHOSPDRAFT_17798 | -
saccharopine dehydrogenase NADP L glutamate forming | L 2 Aminoadipate 6 semialdehyde + L-Glutamate + H+ + NADPH <-> H2O + NADP + Saccharopine | cytosol | 1.5.1.10, 1.5.1.9 | RHOSPDRAFT_33049 | -
L aminoadipate semialdehyde dehydrogenase NADH | L-2-Aminoadipate + ATP + H+ + NADH -> L 2 Aminoadipate 6 semialdehyde + AMP + NAD + PPi | cytosol | 1.2.1.31 | RHOSPDRAFT_17798 | -
L-allo-threonine dehydrogenase | L-Allothreonine + NADP <-> L-2-Amino-acetoacetate + H+ + NADPH | cytosol | - | RHOSPDRAFT_31302 | -

Genes: RHOSPDRAFT_22967, RHOSPDRAFT_22045, RHOSPDRAFT_33049, RHOSPDRAFT_17798, RHOSPDRAFT_31302